A KEGG organism pathway
Organism: Acinetobacter chenhuanii (Prokaryotes > Bacteria > other Gammaproteobacteria > Acinetobacter)
The steps and any description are KEGG's general ones. This genome's genes are matched to them by orthology.
Only part of this genome's gene assignments is listed here.

[Reactions]
  O-1-Alk-1-enyl-2-acyl-sn-glycero-3-phosphoethanolamine => 1-Alkenyl-2-acylglycerol. O-1-Alk-1-enyl-2-acyl-sn-glycero-3-phosphoethanolamine + H2O <=> 1-Alkenyl-2-acylglycerol + Ethanolamine phosphate (R07381, EC 3.1.4.3). Catalysed by phospholipase C: ABLB96_02935.

This pathway is Ether lipid metabolism - Acinetobacter chenhuanii.
KEGG pathway achu00565
Class: Metabolism > Lipid metabolism
